Arginine biosynthesis - Streptomyces venezuelae
KEGG pathway sve00220
Organism: Streptomyces venezuelae (Prokaryotes > Bacteria > Actinomycetota > Streptomyces)
Genes are placed on KEGG's reference pathway by orthology. The organism may not use every step.
Class: Metabolism > Amino acid metabolism

## Ornithine-ammonia cycle (module M00978, complete in this genome)
1) Ammonia => L-Glutamine. ATP + L-Glutamate + Ammonia <=> ADP + Orthophosphate + L-Glutamine (R00253, EC 6.3.1.2). Catalysed by glutamine synthetase: SVEN_1205, SVEN_1863, SVEN_1874, SVEN_1928.
2) L-Glutamine => Carbamoyl phosphate. 2 ATP + L-Glutamine + HCO3- + H2O <=> 2 ADP + Orthophosphate + L-Glutamate + Carbamoyl phosphate (R00575, EC 6.3.5.5). Catalysed by carbamoyl-phosphate synthase large subunit: SVEN_1083; carbamoyl-phosphate synthase small subunit: SVEN_1084.
3) Carbamoyl phosphate => L-Citrulline. Carbamoyl phosphate + L-Ornithine <=> Orthophosphate + L-Citrulline (R01398, EC 2.1.3.3). Catalysed by ornithine carbamoyltransferase: SVEN_5797.
4) L-Citrulline => N-(L-Arginino)succinate. ATP + L-Citrulline + L-Aspartate <=> AMP + Diphosphate + N-(L-Arginino)succinate (R01954, EC 6.3.4.5). Catalysed by argininosuccinate synthase: SVEN_1175.
5) N-(L-Arginino)succinate => L-Arginine. N-(L-Arginino)succinate <=> Fumarate + L-Arginine (R01086, EC 4.3.2.1). Catalysed by argininosuccinate lyase: SVEN_1168.
6) L-Arginine => CO2 + Ammonia. L-Arginine + 2 H2O <=> L-Ornithine + CO2 + 2 Ammonia (R13308, EC 3.5.3.27). Catalysed by arginine dihydrolase: SVEN_1961.

## Ornithine biosynthesis, glutamate => ornithine (module M00028, complete in this genome)
1) L-Glutamate => N-Acetyl-L-glutamate. Acetyl-CoA + L-Glutamate <=> CoA + N-Acetyl-L-glutamate (R00259, EC 2.3.1.1). Catalysed by amino-acid N-acetyltransferase: SVEN_3226; glutamate N-acetyltransferase / amino-acid N-acetyltransferase: SVEN_1173, SVEN_7070; N-acetylglutamate synthase: SVEN_4780.
2) N-Acetyl-L-glutamate => N-Acetyl-L-glutamate 5-phosphate. ATP + N-Acetyl-L-glutamate <=> ADP + N-Acetyl-L-glutamate 5-phosphate (R02649, EC 2.7.2.8). Catalysed by acetylglutamate kinase: SVEN_1172, SVEN_7069.
3) N-Acetyl-L-glutamate 5-phosphate => N-Acetyl-L-glutamate 5-semialdehyde. N-Acetyl-L-glutamate 5-semialdehyde + Orthophosphate + NADP+ <=> N-Acetyl-L-glutamate 5-phosphate + NADPH + H+ (R03443, EC 1.2.1.38). Catalysed by N-acetyl-gamma-glutamyl-phosphate reductase: SVEN_1174, SVEN_7071.
4) N-Acetyl-L-glutamate 5-semialdehyde => N-Acetylornithine. N-Acetylornithine + 2-Oxoglutarate <=> N-Acetyl-L-glutamate 5-semialdehyde + L-Glutamate (R02283, EC 2.6.1.11). Catalysed by acetylornithine/N-succinyldiaminopimelate aminotransferase: SVEN_1171, SVEN_7068.
5) N-Acetylornithine <=> L-Ornithine. N-Acetylornithine + L-Glutamate <=> L-Ornithine + N-Acetyl-L-glutamate (R02282, EC 2.3.1.35). Catalysed by glutamate N-acetyltransferase / amino-acid N-acetyltransferase: SVEN_1173, SVEN_7070.

## Further reactions
L-Glutamate <=> Ammonia. L-Glutamate + NAD+ + H2O <=> 2-Oxoglutarate + Ammonia + NADH + H+ (R00243, EC 1.4.1.2, 1.4.1.3). Catalysed by glutamate dehydrogenase (NAD(P)+): NAD-specific glutamate dehydrogenase (SVEN_6462); glutamate dehydrogenase: SVEN_2743.
L-Glutamate <=> Ammonia. L-Glutamate + NADP+ + H2O <=> 2-Oxoglutarate + Ammonia + NADPH + H+ (R00248, EC 1.4.1.3). Catalysed by glutamate dehydrogenase (NAD(P)+): NAD-specific glutamate dehydrogenase.
L-Arginine <=> L-Citrulline. L-Arginine + H2O <=> L-Citrulline + Ammonia (R00552, EC 3.5.3.6). Catalysed by arginine deiminase: SVEN_5796, SVEN_7108.
L-Arginine <=> L-Citrulline. 2 L-Arginine + 3 Reduced flavodoxin + 4 Oxygen <=> 2 L-Citrulline + 2 Nitric oxide + 3 Oxidized flavodoxin + 4 H2O (R11711, EC 1.14.14.47). Catalysed by nitric-oxide synthase, bacterial: SVEN_6572.
L-Glutamine => Ammonia. L-Glutamine + H2O <=> L-Glutamate + Ammonia (R00256, EC 3.5.1.2, 6.3.5.5). Catalysed by glutaminase: SVEN_0203; carbamoyl-phosphate synthase large subunit: SVEN_1083; carbamoyl-phosphate synthase small subunit: SVEN_1084; phosphoribosylformylglycinamidine synthase subunit PurQ / glutaminase: SVEN_3834.
Urea => Ammonia + HCO3-. Urea + 2 H2O <=> HCO3- + 2 Ammonia (R13420, EC 3.5.1.5). Catalysed by urease subunit alpha: SVEN_0833; urease subunit beta: SVEN_0834; urease subunit gamma: SVEN_0835.
2-Oxoglutarate => L-Glutamate. L-Alanine + 2-Oxoglutarate <=> Pyruvate + L-Glutamate (R00258, EC 2.6.1.2). Catalysed by alanine-synthesizing transaminase: SVEN_1613, SVEN_4664.
2-Oxoglutarate => L-Glutamate. L-Aspartate + 2-Oxoglutarate <=> Oxaloacetate + L-Glutamate (R00355, EC 2.6.1.1). Catalysed by aspartate aminotransferase: SVEN_4337.

## Modules complete in this genome
Ornithine biosynthesis, glutamate => ornithine (M00028)
Arginine biosynthesis, ornithine => arginine (M00844)
Ornithine-ammonia cycle (M00978)
